Bacterial chemotaxis - Candidatus Bandiella numerosa
KEGG pathway bnu02030
Organism: Candidatus Bandiella numerosa (Prokaryotes > Bacteria > Alphaproteobacteria > Bandiella)
Derived from the reference map by orthology, which does not show that the pathway is active here.
Class: Cellular Processes > Cell motility

[Interactions and regulation (reference wiring, genes placed by orthology)]
- fliN inhibits N3Z17_04390 [cheY]/N3Z17_04395 [cheY]/N3Z17_05135 [cheY] by dephosphorylation.
- N3Z17_04390 [cheY]/N3Z17_04395 [cheY]/N3Z17_05135 [cheY] acts indirectly on the complex of fliN + N3Z17_01930 [fliG].
- The complex of fliN + N3Z17_01930 [fliG] acts indirectly on the complex of motA + N3Z17_05345 [motB].

[Genes]
- N3Z17_04390: response regulator [K03413]
- N3Z17_04395: response regulator [K03413]
- N3Z17_05135: response regulator [K03413]
- N3Z17_01930: flagellar motor switch protein FliG [K02410]
- fliN (N3Z17_01940): flagellar motor switch protein FliN [K02417]
- motA (N3Z17_05340): flagellar motor stator protein MotA [K02556]
- N3Z17_05345: OmpA family protein [K02557]
